Protein homeostasis > proteolysis > serine-type peptidase activities > S8-class protease (subtilisin) families > protease (SBT6.1)
Elaeis guineensis, MapMan bin assignment (PLAZA 5.0)

Identifier: 19.4.2.1.6
Parent bin: Protein homeostasis > proteolysis > serine-type peptidase activities > S8-class protease (subtilisin) families

Genes assigned to this bin (1):
- p5.00_sc00001_p0398
